L-kynurenine degradation in Fusarium coffeatum

Class: Amino-acid degradation. Proteins placed by automatic annotation (unreviewed entries).

Sub-pathway: L-alanine and anthranilate from L-kynurenine
Step 1 of 1: kynureninase (EC 3.7.1.3). Genes: BNA5 (FIESC28_02479, A0A366S7Q3)
  L-kynurenine + H2O = anthranilate + L-alanine + H(+) [RHEA:16813]
  3-hydroxy-L-kynurenine + H2O = 3-hydroxyanthranilate + L-alanine + H(+) [RHEA:25143]
Step 1 of 1: kynureninase (EC 3.7.1.3). Genes: BNA5 (FIESC28_07958, A0A366RAY0)
  3-hydroxy-L-kynurenine + H2O = 3-hydroxyanthranilate + L-alanine + H(+) [RHEA:25143]
  L-kynurenine + H2O = anthranilate + L-alanine + H(+) [RHEA:16813]
